cyclic electron flow

Organism: Quercus lobata
Source: ValleyoakCyc enzyme list, placed on PMN pathways by enzyme name (computationally predicted pathway/genome database)

Reactions in order:
1. hν [cytosol] + a reduced plastocyanin [in] + an oxidized ferredoxin [iron-sulfur] cluster [out] => an oxidized plastocyanin [in] + a reduced ferredoxin [iron-sulfur] cluster [out] (EC 1.97.1.12; RXN-15479)
   enzyme: photosystem I, encoded by QL05P054070, QL05P062860, QL07P017881, QL01P011787, QL08P000538, QL08P047468, QL02P001672, QL11P040600, QL93P0270_0013, QL93P1000_0001, QL93P1046_0001, QL93P2019_0006
   follows step 3
2. 2 reduced ferredoxin [iron-sulfur] cluster [out] + 6 H+ [out] + a plastoquinone => 4 H+ + 2 oxidized ferredoxin [iron-sulfur] cluster [out] + a plastoquinol (EC 7.1.1.10; RXN-22408)
   no enzyme is linked to this step in the database
3. a plastoquinol + 2 oxidized plastocyanin [in] + 2 H+ [out] => a plastoquinone + 4 H+ [in] + 2 reduced plastocyanin [in] (EC 7.1.1.6; PLASTOQUINOL--PLASTOCYANIN-REDUCTASE-RXN)
   enzyme: plastoquinol-plastocyanin reductase, encoded by QL08P036617, QL93P0311_0014, QL93P1043_0003, QL93P1043_0018

Genes (16): PSAK, PSAF, QL07P017881, QL01P011787, PSAG, PSI-P, PSAN, QL11P040600, QL93P0270_0013, QL93P1000_0001, QL93P1046_0001, QL93P2019_0006, PETC, QL93P0311_0014, QL93P1043_0003, QL93P1043_0018

Identifier: PWY-8270
Pathway class: Electron Transfer Chains; Photosynthesis
Expected taxonomic range: Cyanobacteriota; Dictyochophyceae; Glaucocystophyceae; Chlorarachniophyceae; Raphidophyceae; Eustigmatophyceae; Dinophyceae; Chromerida; Bacillariophyta; Cryptophyta; Haptophyceae; Xanthophyceae; Chlorophyta; Euglenozoa; Rhodophyta; Phaeophyceae; Chrysophyceae; Bacteria; Viridiplantae

Summary (from the reference record of this pathway):
The aerobic photosynthesis pathway generates two main products: proton motive force (which is translated to ATP production by ATP synthase) and NADPH. When the ATP supply drops and the level of NADPH rises, plant chloroplasts and cyanobacteria can shift to an alternative pathway that bypasses photosystem II, called "cyclic electron flow". In this pathway the electrons generated by photosystem I are transferred to ferredoxin, just like they are in regular photosynthesis. However, instead of transferring those electrons to EC 1.18.1.2, which results in NADPH production, the ferredoxin transfers the electrons to the NDH-1 complex, which returns them to the plastoquinone pool. Plastoquinol delivers the elelctrons to EC 7.1.1.6 (known better as the cytochrome b6f complex), which generates proton motive force due to the Q-cycle and transfers the electrons to plastocyanin. Plastocyanin delivers the electron back to photosystem I, closing the cycle. The truncated cycle bypasses NADPH production, but generates ATP due to the proton motive force generated by EC 7.1.1.6.
